# Predicted complex MTFMT-RAMP2-SLC25A42
Organism: Homo sapiens
Complex Portal accession: CPX-14413

Components:
1. RAMP2 (Receptor activity-modifying protein 2, UniProt O60895)
2. SLC25A42 (Mitochondrial coenzyme A transporter SLC25A42, UniProt Q86VD7)
3. MTFMT (Methionyl-tRNA formyltransferase, mitochondrial, UniProt Q96DP5)

hu.MAP: huMAP3_09758.1
Evidence: machine learning method evidence used in automatic assertion (ECO:0008004)